A KEGG organism pathway
Organism: Paenibacillus riograndensis (Prokaryotes > Bacteria > Bacilli > Paenibacillus)
Derived from the reference map by orthology, which does not show that the pathway is active here.

Interactions and regulation (reference wiring, genes placed by orthology):
Key: -> activation, -| inhibition, => induced expression, =| repressed expression, --- binding, -+- dissociation, ..> indirect effect, -/- lost interaction, ... state change.
yvqK -> Cob(II)alamin (binding/association)

Genes:
PRIO_3835: 5-methyltetrahydrofolate--homocysteine methyltransferase [K00548; EC 2.1.1.13]
yvqK (PRIO_2078): cob(I)alamin adenosyltransferase [K00798; EC 2.5.1.17]

Name of this pathway: Cobalamin transport and metabolism - Paenibacillus riograndensis
KEGG pathway pri04980
Class: Organismal Systems > Digestive system
